Pathway: Oxidative phosphorylation - Melittangium boletus
KEGG pathway mbd00190
Organism: Melittangium boletus (Prokaryotes > Bacteria > Myxococcota > Melittangium)
Derived from the reference map by orthology, which does not show that the pathway is active here.
Only part of this genome's gene assignments is listed here.
Class: Metabolism > Energy metabolism

Reactions
* Succinate + Quinone => Fumarate + Hydroquinone. Quinone + Succinate <=> Hydroquinone + Fumarate (R02164, EC 1.3.5.1). Catalysed by succinate dehydrogenase flavoprotein subunit: MEBOL_006871; succinate dehydrogenase iron-sulfur subunit: MEBOL_006872; succinate dehydrogenase cytochrome b subunit: MEBOL_004514.
* Ubiquinone + NADH + H+ => Ubiquinol + NAD+. Ubiquinone + NADH + H+ + 4 H+ <=> Ubiquinol + NAD+ + 4 H+ (R11945, EC 7.1.1.2). Catalysed by NADH-quinone oxidoreductase subunit A: MEBOL_000408; NADH-quinone oxidoreductase subunit B: MEBOL_000409; NADH-quinone oxidoreductase subunit C: MEBOL_000411; NADH-quinone oxidoreductase subunit D: MEBOL_000412; NADH-quinone oxidoreductase subunit E: MEBOL_004527; NADH-quinone oxidoreductase subunit F: MEBOL_004526; NADH-quinone oxidoreductase subunit G: MEBOL_000413; NADH-quinone oxidoreductase subunit H: MEBOL_000414; NADH-quinone oxidoreductase subunit I: MEBOL_000415; NADH-quinone oxidoreductase subunit J: MEBOL_004525; NADH-quinone oxidoreductase subunit K: MEBOL_004524; NADH-quinone oxidoreductase subunit L: MEBOL_001018, MEBOL_004523; NADH-quinone oxidoreductase subunit M: MEBOL_001019, MEBOL_004522; NADH-quinone oxidoreductase subunit N: MEBOL_004521.

Other genes on the map
* MEBOL_006720: polyphosphate kinase [K00937; EC 2.7.4.1]
* MEBOL_001245: inorganic pyrophosphatase [K01507; EC 3.6.1.1]
* MEBOL_001313: hypothetical protein [K01507; EC 3.6.1.1]
* MEBOL_004306: inorganic pyrophosphatase [K01507; EC 3.6.1.1]
* MEBOL_003903: ATP synthase B chain [K02109]
* MEBOL_003902: ATP synthase F0 subunit C [K02110]
* MEBOL_002761: ATP synthase subunit alpha [K02111; EC 7.1.2.2, 7.2.2.1]
* MEBOL_002630: ATP synthase subunit beta [K02112; EC 7.1.2.2, 7.2.2.1]
* MEBOL_005509: Heme O synthase protoheme IX farnesyltransferase COX10-CtaB [K02257; EC 2.5.1.141]
* MEBOL_004075: Heme A synthase cytochrome oxidase biogenesis protein Cox15-CtaA [K02259; EC 1.17.99.9]
* MEBOL_001862: cytochrome c oxidase subunit I [K02274; EC 7.1.1.9]
* MEBOL_003244: cytochrome c oxidase polypeptide I [K02274; EC 7.1.1.9]
* MEBOL_001861: cytochrome c oxidase polypeptide II [K02275; EC 7.1.1.9]
* MEBOL_003245: cytochrome c oxidase subunit II [K02275; EC 7.1.1.9]
* MEBOL_001863: cytochrome c oxidase subunit III [K02276; EC 7.1.1.9]
* MEBOL_003243: cytochrome c oxidase polypeptide III [K02276; EC 7.1.1.9]
* MEBOL_001864: hypothetical protein [K02277; EC 7.1.1.9]
* MEBOL_003242: hypothetical protein [K02277; EC 7.1.1.9]
* MEBOL_003718: NADH dehydrogenase [K03885; EC 1.6.5.9]

Modules complete in this genome
* NADH:quinone oxidoreductase, prokaryotes (M00144)
* Cytochrome c oxidase, prokaryotes (M00155)
* F-type ATPase, prokaryotes and chloroplasts (M00157)
